EMBL GEMs Nautella italica CECT 7645: Nucleotides
Organism: Nautella italica CECT 7645
4 reactions and 3 genes.
The model file names no subsystems; reactions are grouped by the subsystem or pathway that their identifiers have in BiGG, VMH, KEGG or MetaCyc, so a group may be only a fragment of its pathway.

1. Adenylate kinase (d form)
   DAMP + DATP <-> 2 DADP  (cytosol)
   Genes: KUV39_RS01940 [WP_008559347_1]

2. Adenylate kinase
   CMP + CTP <-> 2 CDP  (cytosol)
   Genes: WP_050673165.1

3. Adenylate kinase
   CTP + DCMP <-> CDP + DCDP  (cytosol)
   Genes: WP_050673165.1

4. Sulfate adenylyltransferase, EC 2.7.7.4
   ATP + H+ + Sulfate -> Adenosine 5'-phosphosulfate + Diphosphate  (cytosol)
   Genes: KUV39_RS07780 [WP_008561991_1]